Pathway: Galactose metabolism - Chryseobacterium cucumeris
KEGG pathway ccuc00052
Organism: Chryseobacterium cucumeris (Prokaryotes > Bacteria > Bacteroidota > Chryseobacterium)
Derived from the reference map by orthology, which does not show that the pathway is active here.
Only part of this genome's gene assignments is listed here.
Class: Metabolism > Carbohydrate metabolism

Galactose degradation, Leloir pathway, galactose => alpha-D-glucose-1P (module M00632, complete in this genome)
Step 1: D-Galactose <=> alpha-D-Galactose (R10619, EC 5.1.3.3). Catalysed by aldose 1-epimerase: JNG87_07290.
Step 2: alpha-D-Galactose => alpha-D-Galactose 1-phosphate. ATP + alpha-D-Galactose <=> ADP + alpha-D-Galactose 1-phosphate (R01092, EC 2.7.1.6). Catalysed by galactokinase: galK (JNG87_07230).
Step 3: alpha-D-Galactose 1-phosphate + UDP-glucose <=> UDP-alpha-D-galactose + D-Glucose 1-phosphate. Reaction R00955.
Step 4: UDP-alpha-D-galactose <=> UDP-glucose. UDP-glucose <=> UDP-alpha-D-galactose (R00291, EC 5.1.3.2). Catalysed by UDP-glucose 4-epimerase: galE (JNG87_10230).

Further reactions
- D-Tagatose 6-phosphate <=> D-Tagatose 1,6-bisphosphate. D-Tagatose 6-phosphate + ATP <=> D-Tagatose 1,6-bisphosphate + ADP (R03236, EC 2.7.1.11). Catalysed by 6-phosphofructokinase 1: pfkA (JNG87_01545).
- D-Tagatose 6-phosphate <=> D-Tagatose 1,6-bisphosphate. CTP + D-Tagatose 6-phosphate <=> CDP + D-Tagatose 1,6-bisphosphate (R03237, EC 2.7.1.11). Catalysed by 6-phosphofructokinase 1: pfkA.
- D-Tagatose 6-phosphate <=> D-Tagatose 1,6-bisphosphate. UTP + D-Tagatose 6-phosphate <=> UDP + D-Tagatose 1,6-bisphosphate (R03238, EC 2.7.1.11). Catalysed by 6-phosphofructokinase 1: pfkA.
- D-Tagatose 6-phosphate <=> D-Tagatose 1,6-bisphosphate. ITP + D-Tagatose 6-phosphate <=> IDP + D-Tagatose 1,6-bisphosphate (R03239, EC 2.7.1.11). Catalysed by 6-phosphofructokinase 1: pfkA.
- D-Galactose <=> D-Tagatose (R13545, EC 5.3.1.4). Catalysed by L-arabinose isomerase: araA (JNG87_07295).
- alpha-D-Glucose <=> alpha-D-Glucose 6-phosphate. ATP + alpha-D-Glucose <=> ADP + alpha-D-Glucose 6-phosphate (R01786, EC 2.7.1.2). Catalysed by glucokinase: JNG87_16140; glucokinase: JNG87_05675.
- Galactan => D-Galactose. Galactan + H2O <=> D-Galactose + Galactan (R01105, EC 3.2.1.23). Catalysed by beta-galactosidase: JNG87_20900.

Modules complete in this genome
- Galactose degradation, Leloir pathway, galactose => alpha-D-glucose-1P (M00632)
- UDP-Gal biosynthesis, Gal => UDP-Gal (M00554)
